IMP biosynthesis via de novo pathway in Candidozyma pseudohaemuli

Class: Purine metabolism. Proteins placed by automatic annotation (unreviewed entries).

Sub-pathway: IMP from 5-formamido-1-(5-phospho-D-ribosyl)imidazole-4-carboxamide
Step 1 of 1: IMP cyclohydrolase (EC 3.5.4.10); phosphoribosylaminoimidazolecarboxamide formyltransferase (EC 2.1.2.3). Genes: C7M61_001057 (A0A2P7YZJ5)
  IMP + H2O = 5-formamido-1-(5-phospho-D-ribosyl)imidazole-4-carboxamide [RHEA:18445]
  (6R)-10-formyltetrahydrofolate + 5-amino-1-(5-phospho-beta-D-ribosyl)imidazole-4-carboxamide = 5-formamido-1-(5-phospho-D-ribosyl)imidazole-4-carboxamide + (6S)-5,6,7,8-tetrahydrofolate [RHEA:22192]

Sub-pathway: N(1)-(5-phospho-D-ribosyl)glycinamide from 5-phospho-alpha-D-ribose 1-diphosphate
Step 1 of 2: amidophosphoribosyltransferase (EC 2.4.2.14). Genes: C7M61_003965 (A0A2P7YKK6)
  5-phospho-beta-D-ribosylamine + L-glutamate + diphosphate = 5-phospho-alpha-D-ribose 1-diphosphate + L-glutamine + H2O [RHEA:14905]

Sub-pathway: N(2)-formyl-N(1)-(5-phospho-D-ribosyl)glycinamide from N(1)-(5-phospho-D-ribosyl)glycinamide (10-formyl THF route)
Step 1 of 1: phosphoribosylglycinamide formyltransferase 1 (EC 2.1.2.2). Genes: C7M61_000772 (A0A2P7YYT7)
  N(1)-(5-phospho-beta-D-ribosyl)glycinamide + (6R)-10-formyltetrahydrofolate = N(2)-formyl-N(1)-(5-phospho-beta-D-ribosyl)glycinamide + (6S)-5,6,7,8-tetrahydrofolate + H(+) [RHEA:15053]

Sub-pathway: 5-amino-1-(5-phospho-D-ribosyl)imidazole from N(2)-formyl-N(1)-(5-phospho-D-ribosyl)glycinamide
Step 1 of 2: phosphoribosylformylglycinamidine synthase (EC 6.3.5.3). Genes: C7M61_004045 (A0A2P7YJT6)
  N(2)-formyl-N(1)-(5-phospho-beta-D-ribosyl)glycinamide + L-glutamine + ATP + H2O = 2-formamido-N(1)-(5-O-phospho-beta-D-ribosyl)acetamidine + L-glutamate + ADP + phosphate + H(+) [RHEA:17129]
Step 2 of 2: phosphoribosylformylglycinamidine cyclo-ligase (EC 6.3.3.1); phosphoribosylamine--glycine ligase (EC 6.3.4.13). Genes: C7M61_001278 (A0A2P7Z059)
  2-formamido-N(1)-(5-O-phospho-beta-D-ribosyl)acetamidine + ATP = 5-amino-1-(5-phospho-beta-D-ribosyl)imidazole + ADP + phosphate + H(+) [RHEA:23032]
  5-phospho-beta-D-ribosylamine + glycine + ATP = N(1)-(5-phospho-beta-D-ribosyl)glycinamide + ADP + phosphate + H(+) [RHEA:17453]

Sub-pathway: 5-amino-1-(5-phospho-D-ribosyl)imidazole-4-carboxylate from 5-amino-1-(5-phospho-D-ribosyl)imidazole (carboxylase route)
Step 1 of 1: phosphoribosylaminoimidazole carboxylase (EC 4.1.1.21). Genes: C7M61_003347 (A0A2P7YNX5)
  5-amino-1-(5-phospho-D-ribosyl)imidazole-4-carboxylate + H(+) = 5-amino-1-(5-phospho-beta-D-ribosyl)imidazole + CO2 [RHEA:10792]

Sub-pathway: 5-amino-1-(5-phospho-D-ribosyl)imidazole-4-carboxamide from 5-amino-1-(5-phospho-D-ribosyl)imidazole-4-carboxylate
Step 1 of 2: phosphoribosylaminoimidazolesuccinocarboxamide synthase (EC 6.3.2.6). Genes: C7M61_000566 (A0A2P7YY80)
  5-amino-1-(5-phospho-D-ribosyl)imidazole-4-carboxylate + L-aspartate + ATP = (2S)-2-[5-amino-1-(5-phospho-beta-D-ribosyl)imidazole-4-carboxamido]succinate + ADP + phosphate + 2 H(+) [RHEA:22628]
Step 2 of 2: adenylosuccinate lyase (EC 4.3.2.2). Genes: C7M61_002330 (A0A2P7YSS6)
  (2S)-2-[5-amino-1-(5-phospho-beta-D-ribosyl)imidazole-4-carboxamido]succinate = 5-amino-1-(5-phospho-beta-D-ribosyl)imidazole-4-carboxamide + fumarate [RHEA:23920]
  N(6)-(1,2-dicarboxyethyl)-AMP = fumarate + AMP [RHEA:16853]
